Mismatch repair - Phenylobacterium parvum
KEGG pathway phb03430
Organism: Phenylobacterium parvum (Prokaryotes > Bacteria > Alphaproteobacteria > Phenylobacterium)
Projected from a reference pathway through KEGG orthologs, so not all of it need apply to this organism.
Only part of this genome's gene assignments is listed here.
Class: Genetic Information Processing > Replication and repair

[Genes]
  HYN04_04155: DNA ligase (NAD(+)) LigA [K01972; EC 6.5.1.2]
  HYN04_06095: DNA polymerase III subunit chi [K02339; EC 2.7.7.7]
  dnaQ (HYN04_12915): DNA polymerase III subunit epsilon [K02342; EC 2.7.7.7]
  HYN04_01215: DNA mismatch repair endonuclease MutL [K03572]
  recJ (HYN04_06380): single-stranded-DNA-specific exonuclease [K07462; EC 3.1.-.-]
